8-amino-7-oxononanoate biosynthesis IV in Paragemmobacter aquarius
Subsystem of Gemmobacter-aquarius (paromita98/RECONSTRUCTION-OF-GENOME-SCALE-METABOLIC-MODEL), a genome-scale metabolic model of Paragemmobacter aquarius. It holds 40 reactions and 7 genes.

1. 6-Carboxyhexanoyl-CoA:L-alanine C-carboxyhexanoyltransferase (decarboxylating) (rxn02297_c0), EC 2.3.1.47
   H+ + L-Alanine + Pimeloyl-CoA => CO2 + CoA + 8-Amino-7-oxononanoate  (cytosol)
   Genes: NZ_CP028918_1_1103963_1102755
   KEGG R03210; MetaNetX MNXR95854

2. Dodecanoyl-[acyl-carrier protein]:malonyl-CoA C-acyltransferase(decarboxylating, oxoacyl- and enoyl-reducing) (rxn05324_c0), EC 1.3.1.9
   H+ + NADH + (2E)-Dodecenoyl-[acp] => NAD + Dodecanoyl-ACP  (cytosol)
   Genes: NZ_CP028918_1_1545898_1545125 or NZ_CP028918_1_2648561_2649319 or NZ_CP028918_1_2679812_2681389 or NZ_CP028918_1_485631_487130
   KEGG R04724; MetaNetX MNXR109080

3. (3R)-3-Hydroxybutanoyl-[acyl-carrier-protein] hydro-lyase (rxn05329_c0), EC 4.2.1.59, 4.2.1.58, 4.2.1.60, 4.2.1.61
   (R)-3-Hydroxybutanoyl-[acyl-carrier protein] => H2O + But-2-enoyl-[acyl-carrier protein]  (cytosol)
   Genes: NZ_CP028918_1_2645518_2646021
   KEGG R04428; MetaNetX MNXR94886

4. Butyryl-[acyl-carrier protein]:malonyl-CoA C-acyltransferase(decarboxylating, oxoacyl- and enoyl-reducing) (rxn05322_c0), EC 1.3.1.9
   H+ + NADH + But-2-enoyl-[acyl-carrier protein] => NAD + Butyryl-ACP  (cytosol)
   Genes: NZ_CP028918_1_1545898_1545125 or NZ_CP028918_1_2648561_2649319 or NZ_CP028918_1_2679812_2681389 or NZ_CP028918_1_485631_487130
   KEGG R04429; MetaNetX MNXR108883

5. 3-hydroxyacyl-[acyl-carrier-protein] dehydratase (n-C4:0) (rxn07981_c0), EC 4.2.1.59, 4.2.1.58, 4.2.1.60, 4.2.1.61
   (R)-3-Hydroxyacyl-[acyl-carrier protein] <=> H2O + But-2-enoyl-[acyl-carrier protein]  (cytosol)
   Genes: NZ_CP028918_1_2645518_2646021

6. (3R)-3-Hydroxybutanoyl-[acyl-carrier-protein] hydro-lyase (rxn05330_c0), EC 4.2.1.59, 4.2.1.58, 4.2.1.60, 4.2.1.61
   D-3-Hydroxyhexanoyl-[acp] <=> H2O + (2E)-Hexenoyl-[acp]  (cytosol)
   Genes: NZ_CP028918_1_2645518_2646021 or NZ_CP028918_1_2679812_2681389 or NZ_CP028918_1_485631_487130
   KEGG R04954; MetaNetX MNXR94887

7. Hexanoyl-[acyl-carrier protein]:malonyl-CoA C-acyltransferase(decarboxylating, oxoacyl- and enoyl-reducing) (rxn05326_c0), EC 1.3.1.9
   H+ + NADH + (2E)-Hexenoyl-[acp] => NAD + Hexanoyl-ACP  (cytosol)
   Genes: NZ_CP028918_1_1545898_1545125 or NZ_CP028918_1_2648561_2649319 or NZ_CP028918_1_2679812_2681389 or NZ_CP028918_1_485631_487130
   KEGG R04955; MetaNetX MNXR109246

8. (3R)-3-Hydroxypalmitoyl-[acyl-carrier-protein] hydro-lyase (rxn05332_c0), EC 4.2.1.59, 4.2.1.58, 4.2.1.60, 4.2.1.61
   R-3-hydroxypalmitoyl-acyl-carrierprotein- <=> H2O + (2E)-Hexadecenoyl-[acp]  (cytosol)
   Genes: NZ_CP028918_1_2645518_2646021 or NZ_CP028918_1_2679812_2681389 or NZ_CP028918_1_485631_487130
   KEGG R04544; MetaNetX MNXR94881

9. Hexadecanoyl-[acyl-carrier protein]:malonyl-CoA C-acyltransferase(decarboxylating, oxoacyl- and enoyl-reducing) (rxn05328_c0), EC 1.3.1.9
   H+ + NADH + (2E)-Hexadecenoyl-[acp] => NAD + hexadecanoyl-acp  (cytosol)
   Genes: NZ_CP028918_1_1545898_1545125 or NZ_CP028918_1_2648561_2649319 or NZ_CP028918_1_2679812_2681389 or NZ_CP028918_1_485631_487130
   KEGG R04969; MetaNetX MNXR109258

10. trans hexadecenoyl-[acp] reductase (rxn08392_c0), EC 1.3.1.9
   H+ + NADH + (2E)-Hexadecenoyl-[acp] => NAD + Palmitoyl-ACP  (cytosol)
   Genes: NZ_CP028918_1_1545898_1545125 or NZ_CP028918_1_2648561_2649319

11. (3R)-3-Hydroxybutanoyl-[acyl-carrier-protein] hydro-lyase (rxn05334_c0), EC 4.2.1.59, 4.2.1.58, 4.2.1.60, 4.2.1.61
   (R)-3-Hydroxyoctanoyl-[acyl-carrier protein] => H2O + (2E)-Octenoyl-[acp]  (cytosol)
   Genes: NZ_CP028918_1_2645518_2646021 or NZ_CP028918_1_2679812_2681389 or NZ_CP028918_1_485631_487130
   KEGG R04537; MetaNetX MNXR94888

12. Octanoyl-[acyl-carrier protein]:malonyl-CoA C-acyltransferase(decarboxylating, oxoacyl- and enoyl-reducing) (rxn05325_c0), EC 1.3.1.9
   H+ + NADH + (2E)-Octenoyl-[acp] => NAD + Octanoyl-ACP  (cytosol)
   Genes: NZ_CP028918_1_1545898_1545125 or NZ_CP028918_1_2648561_2649319 or NZ_CP028918_1_2679812_2681389 or NZ_CP028918_1_485631_487130
   KEGG R04958; MetaNetX MNXR109249

13. (3R)-3-Hydroxypalmitoyl-[acyl-carrier-protein] hydro-lyase (rxn05335_c0), EC 4.2.1.59, 4.2.1.58, 4.2.1.60, 4.2.1.61
   HMA <=> H2O + (2E)-Tetradecenoyl-[acp]  (cytosol)
   Genes: NZ_CP028918_1_2645518_2646021 or NZ_CP028918_1_2679812_2681389 or NZ_CP028918_1_485631_487130
   KEGG R04568; MetaNetX MNXR94879

14. Tetradecanoyl-[acyl-carrier protein]:malonyl-CoA C-acyltransferase(decarboxylating, oxoacyl- and enoyl-reducing) (rxn05323_c0), EC 1.3.1.9
   H+ + NADH + (2E)-Tetradecenoyl-[acp] => NAD + Myristoyl-ACP  (cytosol)
   Genes: NZ_CP028918_1_1545898_1545125 or NZ_CP028918_1_2648561_2649319 or NZ_CP028918_1_2679812_2681389 or NZ_CP028918_1_485631_487130
   KEGG R04966; MetaNetX MNXR109255

15. (3R)-3-Hydroxypalmitoyl-[acyl-carrier-protein]:NADP+ oxidoreductase (rxn05336_c0), EC 1.1.1.100
   NADP + R-3-hydroxypalmitoyl-acyl-carrierprotein- <=> H+ + NADPH + 3-oxohexadecanoyl-acp  (cytosol)
   Genes: NZ_CP028918_1_2271131_2270397 or NZ_CP028918_1_2679812_2681389 or NZ_CP028918_1_485631_487130
   KEGG R04543; MetaNetX MNXR94946

16. (3R)-3-Hydroxyhexanoyl-[acyl-carrier-protein]:NADP+ oxidoreductase (rxn05337_c0), EC 1.1.1.100
   NADP + D-3-Hydroxyhexanoyl-[acp] <=> H+ + NADPH + 3-Oxohexanoyl-[acp]  (cytosol)
   Genes: NZ_CP028918_1_2271131_2270397 or NZ_CP028918_1_2679812_2681389 or NZ_CP028918_1_485631_487130
   KEGG R04953; MetaNetX MNXR94952

17. (3R)-3-Hydroxydecanoyl-[acyl-carrier-protein]:NADP+ oxidoreductase (rxn05338_c0), EC 1.1.1.100
   H+ + NADPH + 3-oxodecanoyl-acp => NADP + (R)-3-Hydroxydecanoyl-[acyl-carrier protein]  (cytosol)
   Genes: NZ_CP028918_1_2271131_2270397 or NZ_CP028918_1_2679812_2681389 or NZ_CP028918_1_485631_487130
   KEGG R04534; MetaNetX MNXR94941

18. (3R)-3-Hydroxybutanoyl-[acyl-carrier-protein] hydro-lyase (rxn05333_c0), EC 4.2.1.59, 4.2.1.58, 4.2.1.60, 4.2.1.61
   (R)-3-Hydroxydecanoyl-[acyl-carrier protein] <=> H2O + (2E)-Decenoyl-[acp]  (cytosol)
   Genes: NZ_CP028918_1_2645518_2646021 or NZ_CP028918_1_2679812_2681389 or NZ_CP028918_1_485631_487130
   KEGG R04535; MetaNetX MNXR94876

19. Decanoyl-[acyl-carrier protein]:malonyl-CoA C-acyltransferase(decarboxylating, oxoacyl- and enoyl-reducing) (rxn05327_c0), EC 1.3.1.9
   H+ + NADH + (2E)-Decenoyl-[acp] => NAD + Decanoyl-ACP  (cytosol)
   Genes: NZ_CP028918_1_1545898_1545125 or NZ_CP028918_1_2648561_2649319 or NZ_CP028918_1_2679812_2681389 or NZ_CP028918_1_485631_487130
   KEGG R04961; MetaNetX MNXR109252

20. (3R)-3-Hydroxybutanoyl-[acyl-carrier protein]:NADP+ oxidoreductase (rxn05339_c0), EC 1.1.1.100
   NADP + (R)-3-Hydroxybutanoyl-[acyl-carrier protein] <=> H+ + NADPH + Acetoacetyl-ACP  (cytosol)
   Genes: NZ_CP028918_1_2271131_2270397 or NZ_CP028918_1_2679812_2681389 or NZ_CP028918_1_485631_487130
   KEGG R04533; MetaNetX MNXR94951

21. (3R)-3-Hydroxydodecanoyl-[acyl-carrier-protein]:NADP+ oxidoreductase (rxn05340_c0), EC 1.1.1.100
   NADP + D-3-Hydroxydodecanoyl-[acp] <=> H+ + NADPH + 3-oxododecanoyl-acp  (cytosol)
   Genes: NZ_CP028918_1_2271131_2270397 or NZ_CP028918_1_2679812_2681389 or NZ_CP028918_1_485631_487130
   KEGG R04964; MetaNetX MNXR94942

22. (3R)-3-Hydroxyoctanoyl-[acyl-carrier-protein]:NADP+ oxidoreductase (rxn05341_c0), EC 1.1.1.100
   NADP + (R)-3-Hydroxyoctanoyl-[acyl-carrier protein] <=> H+ + NADPH + 3-oxooctanoyl-acp  (cytosol)
   Genes: NZ_CP028918_1_2271131_2270397 or NZ_CP028918_1_2679812_2681389 or NZ_CP028918_1_485631_487130
   KEGG R04536; MetaNetX MNXR94953

23. (3R)-3-Hydroxytetradecanoyl-[acyl-carrier-protein]:NADP+ oxidoreductase (rxn05342_c0), EC 1.1.1.100
   NADP + HMA <=> H+ + NADPH + 3-oxotetradecanoyl-acp  (cytosol)
   Genes: NZ_CP028918_1_2271131_2270397 or NZ_CP028918_1_2679812_2681389 or NZ_CP028918_1_485631_487130
   KEGG R04566; MetaNetX MNXR94944

24. acyl-[acyl-carrier-protein]:NAD+ oxidoreductase (rxn05994_c0), EC 1.3.1.9
   H+ + NADH + trans-2,3-Dehydroacyl-[acyl-carrier protein] => NAD + Acyl-[acyl-carrier protein]  (cytosol)
   Genes: NZ_CP028918_1_1545898_1545125 or NZ_CP028918_1_2648561_2649319
   KEGG R01403; MetaNetX MNXR106970

25. (3R)-3-Hydroxypalmitoyl-[acyl-carrier protein] hydro-lyase (rxn06698_c0), EC 4.2.1.59, 4.2.1.58, 4.2.1.60, 4.2.1.61
   R-3-hydroxypalmitoyl-acyl-carrierprotein- <=> H2O + 2-Hexadecenoyl-[acyl-carrier protein]  (cytosol)
   Genes: NZ_CP028918_1_2645518_2646021

26. rxn07579 (rxn07579_c0), EC 1.3.1.9
   H+ + NADH + (2E)-Octadecenoyl-[acp] => NAD + Stearoyl-[acyl-carrier protein]  (cytosol)
   Genes: NZ_CP028918_1_1545898_1545125 or NZ_CP028918_1_2648561_2649319
   KEGG R07765; MetaNetX MNXR111353

27. 3-oxoacyl-[acyl-carrier-protein] reductase (n-C12:1) (rxn07987_c0), EC 1.1.1.100
   H+ + NADPH + 3-oxo-cis-dodec-5-enoyl-[acyl-carrier protein] <=> NADP + (R)-3-hydroxy-cis-dodec-5-enoyl-[acyl-carrier protein]  (cytosol)
   Genes: NZ_CP028918_1_2271131_2270397

28. 3-hydroxyacyl-[acyl-carrier-protein] dehydratase (n-C12:1) (rxn07976_c0), EC 4.2.1.59, 4.2.1.58, 4.2.1.60, 4.2.1.61
   (R)-3-hydroxy-cis-dodec-5-enoyl-[acyl-carrier protein] => H2O + trans-3-cis-5-dodecenoyl-[acyl-carrier protein]  (cytosol)
   Genes: NZ_CP028918_1_2645518_2646021

29. enoyl-[acyl-carrier-protein] reductase (NADH) (n-C12:1) (rxn08386_c0), EC 1.3.1.9
   H+ + NADH + trans-3-cis-5-dodecenoyl-[acyl-carrier protein] <=> NAD + cis-dodec-5-enoyl-[acyl-carrier protein]  (cytosol)
   Genes: NZ_CP028918_1_1545898_1545125 or NZ_CP028918_1_2648561_2649319

30. 3-oxoacyl-[acyl-carrier-protein] reductase (n-C14:1) (rxn07989_c0), EC 1.1.1.100
   H+ + NADPH + 3-oxo-cis-myristol-7-eoyl-[acyl-carrier protein] <=> NADP + (R)-3-hydroxy-cis-myristol-7-eoyl-[acyl-carrier protein]  (cytosol)
   Genes: NZ_CP028918_1_2271131_2270397

31. 3-hydroxyacyl-[acyl-carrier-protein] dehydratase (n-C14:1) (rxn07977_c0), EC 4.2.1.59, 4.2.1.58, 4.2.1.60, 4.2.1.61
   (R)-3-hydroxy-cis-myristol-7-eoyl-[acyl-carrier protein] => H2O + trans-3-cis-7-myristoleoyl-[acyl-carrier protein]  (cytosol)
   Genes: NZ_CP028918_1_2645518_2646021

32. enoyl-[acyl-carrier-protein] reductase (NADH) (n-C14:1) (rxn08390_c0), EC 1.3.1.9
   H+ + NADH + trans-3-cis-7-myristoleoyl-[acyl-carrier protein] <=> NAD + Tetradecenoyl-ACP  (cytosol)
   Genes: NZ_CP028918_1_1545898_1545125 or NZ_CP028918_1_2648561_2649319

33. 3-oxoacyl-[acyl-carrier-protein] reductase (n-C16:1) (rxn07991_c0), EC 1.1.1.100
   H+ + NADPH + 3-oxo-cis-palm-9-eoyl-[acyl-carrier protein] <=> NADP + (R)-3-hydroxy-cis-palm-9-eoyl-[acyl-carrier protein]  (cytosol)
   Genes: NZ_CP028918_1_2271131_2270397

34. 3-hydroxyacyl-[acyl-carrier-protein] dehydratase (n-C16:1) (rxn07978_c0), EC 4.2.1.59, 4.2.1.58, 4.2.1.60, 4.2.1.61
   (R)-3-hydroxy-cis-palm-9-eoyl-[acyl-carrier protein] => H2O + trans-3-cis-9-palmitoleoyl-[acyl-carrier protein]  (cytosol)
   Genes: NZ_CP028918_1_2645518_2646021

35. enoyl-[acyl-carrier-protein] reductase (NADH) (n-C16:1) (rxn08394_c0), EC 1.3.1.9
   H+ + NADH + trans-3-cis-9-palmitoleoyl-[acyl-carrier protein] <=> NAD + Hexadecenoyl-ACP  (cytosol)
   Genes: NZ_CP028918_1_1545898_1545125 or NZ_CP028918_1_2648561_2649319

36. 3-oxoacyl-[acyl-carrier-protein] reductase (n-C18:0) (rxn07992_c0), EC 1.1.1.100
   H+ + NADPH + 3-Oxooctadecanoyl-[acyl-carrier protein] <=> NADP + R-3-Hydroxyoctadecanoyl-acyl-carrierprotein-  (cytosol)
   Genes: NZ_CP028918_1_2271131_2270397

37. 3-hydroxyacyl-[acyl-carrier-protein] dehydratase (n-C18:0) (rxn07979_c0), EC 4.2.1.59, 4.2.1.58, 4.2.1.60, 4.2.1.61
   R-3-Hydroxyoctadecanoyl-acyl-carrierprotein- => H2O + trans-octadec-2-enoyl-[acyl-carrier protein]  (cytosol)
   Genes: NZ_CP028918_1_2645518_2646021
   KEGG R07764; MetaNetX MNXR94883

38. 3-oxoacyl-[acyl-carrier-protein] reductase (n-C18:1) (rxn07993_c0), EC 1.1.1.100
   H+ + NADPH + 3-oxo-cis-vacc-11-enoyl-[acyl-carrier protein] <=> NADP + (R)-3-hydroxy-cis-vacc-11-enoyl-[acyl-carrier protein]  (cytosol)
   Genes: NZ_CP028918_1_2271131_2270397

39. 3-hydroxyacyl-[acyl-carrier-protein] dehydratase (n-C18:1) (rxn07980_c0), EC 4.2.1.59, 4.2.1.58, 4.2.1.60, 4.2.1.61
   (R)-3-hydroxy-cis-vacc-11-enoyl-[acyl-carrier protein] => H2O + trans-3-cis-11-vacceoyl-[acyl-carrier protein]  (cytosol)
   Genes: NZ_CP028918_1_2645518_2646021

40. enoyl-[acyl-carrier-protein] reductase (NADH) (n-C18:1) (rxn08398_c0), EC 1.3.1.9
   H+ + NADH + trans-3-cis-11-vacceoyl-[acyl-carrier protein] <=> NAD + Octadecenoyl-ACP  (cytosol)
   Genes: NZ_CP028918_1_1545898_1545125 or NZ_CP028918_1_2648561_2649319

Genes: NZ_CP028918_1_1103963_1102755, NZ_CP028918_1_1545898_1545125, NZ_CP028918_1_2648561_2649319, NZ_CP028918_1_2679812_2681389, NZ_CP028918_1_485631_487130, NZ_CP028918_1_2645518_2646021, NZ_CP028918_1_2271131_2270397